MapMan bin: Protein modification > phosphorylation > protein kinase (VPS15)
Species: Aegilops tauschii
Database: MapMan bin assignment (PLAZA 5.0)
Identifier: 18.4.18
Parent bin: Protein modification > phosphorylation

Genes assigned to this bin (1):
- AET6Gv20888100
